Organism: Arachis duranensis
Source: PlantRegMap
Method: promoter motif matches that lie in conserved elements or pass the FunTFBS conservation filter

Targets with a functional binding site (FunTFBS) (137):
Aradu.3YJ2J, Aradu.N5ZKK, Aradu.X4SUB, Aradu.D56RT, Aradu.ATF4P, Aradu.8YG3I, Aradu.R5HFH, Aradu.MM2LQ, Aradu.5T3LK, Aradu.3P5HB, Aradu.F42CB, Aradu.GJG28, Aradu.G76IS, Aradu.QRL9T, Aradu.QQV12, Aradu.8GS01, Aradu.902BX, Aradu.JF1N5, Aradu.1N34Q, Aradu.EC99Y, Aradu.09EWS, Aradu.X1PX9, Aradu.E3GM7, Aradu.VSR7R, Aradu.EEF2D,
Aradu.P1I1G, Aradu.RM26Y, Aradu.T04DC, Aradu.A3NA9, Aradu.MIW9U, Aradu.SP7U9, Aradu.786V9, Aradu.7FN1T, Aradu.NS7I7, Aradu.GWM5E, Aradu.CM4PY, Aradu.2J9A4, Aradu.573UI, Aradu.E2YZD, Aradu.E1ZU5, Aradu.60KGU, Aradu.EQF60, Aradu.393MX, Aradu.C6P70, Aradu.LW7XI, Aradu.TJU5D, Aradu.JEC4J, Aradu.2J33I, Aradu.SLW8Z, Aradu.BT2CM,
Aradu.Q5UTV, Aradu.L53P4, Aradu.LHY14, Aradu.ADD35, Aradu.MF82K, Aradu.W2VYJ, Aradu.UDC1Q, Aradu.8SJ0S, Aradu.IQ373, Aradu.8SH4F, Aradu.A8XBL, Aradu.6L4QF, Aradu.PIT85, Aradu.6M72T, Aradu.0GK1P, Aradu.N6KSU, Aradu.Z21S2, Aradu.WHW2J, Aradu.D2507, Aradu.4J41Q, Aradu.MW6JM, Aradu.U9QF3, Aradu.GUG36, Aradu.DVU64, Aradu.X1FJ2,
Aradu.VRG79, Aradu.JLC7N, Aradu.WQI5W, Aradu.0TG7W, Aradu.MVM33, Aradu.7554T, Aradu.HC4I0, Aradu.H04NN, Aradu.7QE0L, Aradu.61J4L, Aradu.62JD9, Aradu.2K11I, Aradu.94UYW, Aradu.58WGM, Aradu.89LRP, Aradu.55SXN, Aradu.C0J5W, Aradu.Y99HX, Aradu.6B7RY, Aradu.DLY9D, Aradu.FX039, Aradu.SBR62, Aradu.BGJ4E, Aradu.YUC18, Aradu.95F2Q,
Aradu.A3PS5, Aradu.JI7Q5, Aradu.YM7HF, Aradu.M5317, Aradu.TC40J, Aradu.ZA7E0, Aradu.V0CGL, Aradu.R5Y58, Aradu.IV87Z, Aradu.GKF95, Aradu.QU946, Aradu.L7CNH, Aradu.CGP74, Aradu.7JG8Z, Aradu.YQW51, Aradu.I5WF5, Aradu.LWJ6Y, Aradu.9CT06, Aradu.Q5BZB, Aradu.P4R4T, Aradu.G09L8, Aradu.CI6DE, Aradu.E1IHW, Aradu.LE082, Aradu.5F8QQ,
Aradu.ZG5UW, Aradu.T0YTZ, Aradu.H4H2K, Aradu.8I2Q1, Aradu.RG89H, Aradu.1UD93, Aradu.C7FFC, Aradu.L2LBP, Aradu.7M0PQ, Aradu.7E2JG, Aradu.VBL0N, Aradu.0M8VI

Targets with a motif in a conserved element (613):
Aradu.00SPE, Aradu.012LD, Aradu.01PFD, Aradu.01UKP, Aradu.0291B, Aradu.03UFM, Aradu.04RDY, Aradu.053WE, Aradu.058P4, Aradu.073JP, Aradu.08EQ7, Aradu.08VFB, Aradu.09H6L, Aradu.09JJQ, Aradu.0BG1P, Aradu.0FI0R, Aradu.0H874, Aradu.0UF1D, Aradu.0Y28S, Aradu.0Z7R2, Aradu.10WDS, Aradu.10XQ1, Aradu.12FI3, Aradu.12J5W, Aradu.14077,
Aradu.141NL, Aradu.144BI, Aradu.15MGK, Aradu.16GQU, Aradu.175L3, Aradu.19SA2, Aradu.1AI9C, Aradu.1L2DQ, Aradu.1LZ7F, Aradu.1M0CG, Aradu.1R5WG, Aradu.1SJ61, Aradu.1V1M2, Aradu.1Z3IL, Aradu.1Z4K3, Aradu.22T86, Aradu.22WU6, Aradu.23FX2, Aradu.23YFK, Aradu.2447B, Aradu.24BNI, Aradu.25735, Aradu.25986, Aradu.25F61, Aradu.25NPV,
Aradu.26MLJ, Aradu.26U2T, Aradu.27WDY, Aradu.296RJ, Aradu.2AQ0S, Aradu.2F17T, Aradu.2K10E, Aradu.2L1YZ, Aradu.2LH1T, Aradu.2M0AG, Aradu.2Q2R1, Aradu.2RC64, Aradu.2SK6X, Aradu.2SV7F, Aradu.2ZA2R, Aradu.30DEE, Aradu.30PYG, Aradu.34FHG, Aradu.36930, Aradu.37JVZ, Aradu.3838F, Aradu.3A44R, Aradu.3BA5T, Aradu.3E604, Aradu.3EX3F,
Aradu.3G0W0, Aradu.3L1J2, Aradu.3N6EN, Aradu.3Q89L, Aradu.3QU09, Aradu.3SA2N, Aradu.3T0G0, Aradu.3Y8Y2, Aradu.405P3, Aradu.41EZW, Aradu.44VSN, Aradu.460QH, Aradu.463GK, Aradu.48UVV, Aradu.4959A, Aradu.4BX49, Aradu.4EB0K, Aradu.4FW5N, Aradu.4HX8U, Aradu.4LR6B, Aradu.4MH01, Aradu.4T64T, Aradu.4X60D, Aradu.4Y901, Aradu.4YG62,
Aradu.503J9, Aradu.50KFD, Aradu.50PAE, Aradu.50PN9, Aradu.51N0E, Aradu.52QUJ, Aradu.53X94, Aradu.54C3S, Aradu.54J14, Aradu.56XPW, Aradu.56ZVJ, Aradu.5I03J, Aradu.5JL10, Aradu.5K7E2, Aradu.5K9HV, Aradu.5N0BY, Aradu.5T4Y9, Aradu.5UB5J, Aradu.5W2E7, Aradu.5YR7S, Aradu.60HKM, Aradu.630EM, Aradu.63D6A, Aradu.640E1, Aradu.648DU,
Aradu.64B2V, Aradu.65Y8V, Aradu.66L0Y, Aradu.697QD, Aradu.6B954, Aradu.6C8N6, Aradu.6I4EW, Aradu.6J1TG, Aradu.6J3B0, Aradu.6JB4Q, Aradu.6JM4W, Aradu.6N9K2, Aradu.6PP4L, Aradu.6WH1Q, Aradu.6WV5W, Aradu.6XE07, Aradu.6Y02P, Aradu.72K9J, Aradu.78PP9, Aradu.7950J, Aradu.79DLY, Aradu.7KS6X, Aradu.7LR28, Aradu.7Q185, Aradu.7V00N,
Aradu.7X3H5, Aradu.7X5EV, Aradu.80EYC, Aradu.80JJV, Aradu.80ZJN, Aradu.810UH, Aradu.82P95, Aradu.82QHZ, Aradu.84E7D, Aradu.84KC0, Aradu.84WMC, Aradu.859SE, Aradu.8766K, Aradu.87FRJ, Aradu.87S15, Aradu.88AFG, Aradu.88HTG, Aradu.89MCQ, Aradu.8CG1C, Aradu.8ML5D, Aradu.8P0M6, Aradu.8TU5G, Aradu.8U14V, Aradu.8X6ET, Aradu.8Y5VQ,
Aradu.92WNW, Aradu.93EIR, Aradu.93KPX, Aradu.93YSZ, Aradu.955D0, Aradu.95XXR, Aradu.96S2E, Aradu.970SS, Aradu.9C8P4, Aradu.9CJ9X, Aradu.9G4XA, Aradu.9JI68, Aradu.9JQ87, Aradu.9L2RT, Aradu.9T8WJ, Aradu.A0QSC, Aradu.A1GM4, Aradu.A3YT5, Aradu.A7Z3W, Aradu.AA0QS, Aradu.AE5P7, Aradu.AF7PL, Aradu.AF8HB, Aradu.AG758, Aradu.AK66I,
Aradu.AM8Z8, Aradu.AQ9PW, Aradu.AUT3W, Aradu.AY7XX, Aradu.AYC9R, Aradu.B05MX, Aradu.B1172, Aradu.B1CT2, Aradu.B3DE0, Aradu.B5TUV, Aradu.B6G6H, Aradu.B7E42, Aradu.B7FB5, Aradu.B8JPS, Aradu.B8U1W, Aradu.B9V2B, Aradu.BB9DD, Aradu.BGD6L, Aradu.BP4YL, Aradu.BSP9G, Aradu.BXG29, Aradu.C01Z5, Aradu.C0HL8, Aradu.C0YC9, Aradu.C37MP,
Aradu.C4BD6, Aradu.C4XC4, Aradu.C5UHL, Aradu.C6Z0L, Aradu.CC6QF, Aradu.CIE3S, Aradu.CJ7MQ, Aradu.CK0W6, Aradu.CM5QW, Aradu.CU20J, Aradu.CU6BX, Aradu.D3U4D, Aradu.D3YQ8, Aradu.D4WQD, Aradu.D5BCD, Aradu.D5TAC, Aradu.D7GNY, Aradu.D814J, Aradu.D88HN, Aradu.D8LW2, Aradu.DA6YX, Aradu.DD097, Aradu.DGC2S, Aradu.DIB1B, Aradu.DJE7L,
Aradu.DSK3D, Aradu.DT9DS, Aradu.DWZ8T, Aradu.E0ZXZ, Aradu.E2BAC, Aradu.E4B65, Aradu.E5LC7, Aradu.E8471, Aradu.E8B97, Aradu.E8TZV, Aradu.E99UV, Aradu.EB27U, Aradu.EBC2Y, Aradu.EDD1N, Aradu.EG5ES, Aradu.EH4T7, Aradu.ELV3Q, Aradu.EMW16, Aradu.ER2FJ, Aradu.ER3NJ, Aradu.ESL4G, Aradu.EU6TW, Aradu.EV8G8, Aradu.F03HL, Aradu.F565P,
Aradu.F60UU, Aradu.FDB38, Aradu.FGV5A, Aradu.FJ7V3, Aradu.FL84V, Aradu.FLF9T, Aradu.FPV9N, Aradu.FU8JR, Aradu.FXG68, Aradu.FZ70I, Aradu.G0EI6, Aradu.G21TT, Aradu.G244P, Aradu.G28W3, Aradu.G318V, Aradu.G44IN, Aradu.G5902, Aradu.G5CNQ, Aradu.G78T6, Aradu.G9MM5, Aradu.G9UE9, Aradu.GAK12, Aradu.GF1M7, Aradu.GFT6J, Aradu.GG1IM,
Aradu.GI47A, Aradu.GI917, Aradu.GMY4S, Aradu.GN6SE, Aradu.GP6Z1, Aradu.GPN3U, Aradu.GWQ57, Aradu.H0LYU, Aradu.H26ZU, Aradu.H33JG, Aradu.H4RYC, Aradu.H6SBR, Aradu.H9GW9, Aradu.HB0SB, Aradu.HD6HL, Aradu.HDY8S, Aradu.HE8A8, Aradu.HF9XD, Aradu.HI33E, Aradu.HI9KT, Aradu.HMI59, Aradu.I0IKC, Aradu.I2RY9, Aradu.I2ZQ9, Aradu.I4J3Q,
Aradu.I59PP, Aradu.I625R, Aradu.I6926, Aradu.I6QB3, Aradu.I6Z1G, Aradu.I712P, Aradu.I72JM, Aradu.I7KNY, Aradu.I7X6T, Aradu.I8M07, Aradu.I8XEP, Aradu.IB4JW, Aradu.IF8ID, Aradu.IGK16, Aradu.IHM71, Aradu.IJ0H9, Aradu.IJ2A2, Aradu.IS0KS, Aradu.IS31N, Aradu.IS3JX, Aradu.ISV8J, Aradu.ISW95, Aradu.IU999, Aradu.J13DP, Aradu.J1P2T,
Aradu.J25NN, Aradu.J2X62, Aradu.J3FQT, Aradu.J743M, Aradu.J822K, Aradu.J8ERK, Aradu.J9KV2, Aradu.JGE04, Aradu.JHI2F, Aradu.JJW6C, Aradu.JJY9M, Aradu.JK7IR, Aradu.JMZ0B, Aradu.JP9DW, Aradu.JT88E, Aradu.JV6KT, Aradu.K0ADV, Aradu.K0UTK, Aradu.K1J7U, Aradu.K1K3V, Aradu.K285D, Aradu.K3NKF, Aradu.K4NXS, Aradu.K54YA, Aradu.K61BD,
Aradu.K964I, Aradu.KB20D, Aradu.KF6LM, Aradu.KI4TB, Aradu.KIJ99, Aradu.KL6IG, Aradu.KM9ZA, Aradu.KRT11, Aradu.KU7EH, Aradu.L1NQG, Aradu.L2Z5D, Aradu.L3K73, Aradu.L3NRF, Aradu.L6VRR, Aradu.L7N16, Aradu.LA151, Aradu.LCM6X, Aradu.LF4SZ, Aradu.LF9C0, Aradu.LGL00, Aradu.LI8IU, Aradu.LQH2Y, Aradu.LTA3C, Aradu.LVX7Z, Aradu.LW8Y2,
Aradu.LZJ8E, Aradu.M0E1Q, Aradu.M530F, Aradu.M5PI8, Aradu.M7VT5, Aradu.MA1DE, Aradu.MN06G, Aradu.MVB2G, Aradu.MXB02, Aradu.MXB5K, Aradu.MYS8G, Aradu.N1KEX, Aradu.N1NLT, Aradu.N2PLN, Aradu.N3T0L, Aradu.N4UMX, Aradu.N4W53, Aradu.N5GDJ, Aradu.NC5SJ, Aradu.NF3KK, Aradu.NF7GA, Aradu.NG5IQ, Aradu.NI3BV, Aradu.NS576, Aradu.NUY4D,
Aradu.NW6D6, Aradu.NWE43, Aradu.NX57C, Aradu.NYD5R, Aradu.P07CC, Aradu.P0DI4, Aradu.P0L8F, Aradu.P2C14, Aradu.P2ENM, Aradu.P3K5R, Aradu.P3ULI, Aradu.P49PE, Aradu.P4KXR, Aradu.P4T20, Aradu.P8M1S, Aradu.PAZ8D, Aradu.PFK90, Aradu.PHT6E, Aradu.PI4RW, Aradu.PI6VR, Aradu.PM4BT, Aradu.PP30Q, Aradu.PQ060, Aradu.PRF6N, Aradu.PU0PL,
Aradu.PW4PJ, Aradu.Q1YHV, Aradu.Q3TNY, Aradu.Q4YIY, Aradu.Q7IXG, Aradu.Q81QE, Aradu.Q8BX0, Aradu.Q8Q5Z, Aradu.Q8UAQ, Aradu.Q9810, Aradu.QA9KZ, Aradu.QGW0X, Aradu.QK4C3, Aradu.QK9FG, Aradu.QPF90, Aradu.QT6LV, Aradu.QU2E1, Aradu.QU3KT, Aradu.R082J, Aradu.R23DU, Aradu.R3QHB, Aradu.R8B4M, Aradu.RBQ3X, Aradu.RE718, Aradu.RFK9W,
Aradu.RPS70, Aradu.RR0EZ, Aradu.RRR8S, Aradu.RT4UG, Aradu.RY2KR, Aradu.RZM1H, Aradu.S4P4Y, Aradu.S5CLV, Aradu.S6F46, Aradu.SBS1U, Aradu.SC6RY, Aradu.SDN84, Aradu.SH8Q1, Aradu.SP6L7, Aradu.SS6EF, Aradu.ST036, Aradu.ST3KE, Aradu.SVH9B, Aradu.SY6IP, Aradu.T0VLB, Aradu.T3VDH, Aradu.T63JX, Aradu.T8QJB, Aradu.T8SPL, Aradu.TA25T,
Aradu.TH3VE, Aradu.THX61, Aradu.TJB6E, Aradu.TQK12, Aradu.U012P, Aradu.U2DTG, Aradu.U3XBX, Aradu.U4Z04, Aradu.U564S, Aradu.U5CVT, Aradu.UA6N2, Aradu.UEM5G, Aradu.UMP23, Aradu.UN245, Aradu.UR3ZE, Aradu.UWE50, Aradu.UY1G3, Aradu.V14WI, Aradu.V3DY2, Aradu.V3PH3, Aradu.V5YG1, Aradu.V68SN, Aradu.V6U0W, Aradu.V73EY, Aradu.V87T3,
Aradu.V8A68, Aradu.VBE4X, Aradu.VHJ4V, Aradu.VLZ8D, Aradu.VNF1V, Aradu.VPZ2P, Aradu.VVR1U, Aradu.VXU17, Aradu.VZ331, Aradu.W34UE, Aradu.W3YJN, Aradu.W51SD, Aradu.W5BG0, Aradu.W6YW9, Aradu.W7D7X, Aradu.W912S, Aradu.W9CPB, Aradu.W9J8W, Aradu.W9SQK, Aradu.WB6VF, Aradu.WBJ0E, Aradu.WH75E, Aradu.WIC61, Aradu.WJA5G, Aradu.WLH9X,
Aradu.WME02, Aradu.WRK9I, Aradu.WV00J, Aradu.WV5C5, Aradu.WX6CR, Aradu.WXC8R, Aradu.WY0IC, Aradu.WY1S9, Aradu.WZ3TL, Aradu.X0HJW, Aradu.X0HV2, Aradu.X1FHB, Aradu.X2HYI, Aradu.X3GYY, Aradu.X4RP7, Aradu.X67U6, Aradu.X98SB, Aradu.X9EEK, Aradu.XC37D, Aradu.XL9EY, Aradu.XQ3KS, Aradu.XQF49, Aradu.XR3XN, Aradu.XWX07, Aradu.XWZ7Z,
Aradu.XX9XI, Aradu.XZ1ZW, Aradu.Y1F2J, Aradu.Y2XC4, Aradu.Y3NX2, Aradu.Y7AUY, Aradu.YH413, Aradu.YH8NY, Aradu.YI094, Aradu.YJ8EQ, Aradu.YK2KM, Aradu.YP2A1, Aradu.YZZ7F, Aradu.Z07JX, Aradu.Z0DSX, Aradu.Z0K5I, Aradu.Z197N, Aradu.Z2BTR, Aradu.Z34FG, Aradu.Z4QRS, Aradu.Z5Y7Q, Aradu.Z6L1B, Aradu.Z6WPM, Aradu.Z841H, Aradu.Z89UJ,
Aradu.ZF8RR, Aradu.ZF9CA, Aradu.ZFT0U, Aradu.ZH9NQ, Aradu.ZI5LM, Aradu.ZJ2W7, Aradu.ZJT5U, Aradu.ZMN8D, Aradu.ZS3RY, Aradu.ZU6K4, Aradu.ZUI3P, Aradu.ZYH0W, Aradu.ZYM67

Regulon: Aradu.8U98A targets
